ABC transporters - Arcobacter sp. L
KEGG pathway arc02010
Organism: Arcobacter sp. L (Prokaryotes > Bacteria > Campylobacterota > Arcobacter)
The steps and any description are KEGG's general ones. This genome's genes are matched to them by orthology.
Class: Environmental Information Processing > Membrane transport

The ATP-binding cassette (ABC) transporters form one of the largest known protein families, and are widespread in bacteria, archaea, and eukaryotes. They couple ATP hydrolysis to active transport of a wide variety of substrates such as ions, sugars, lipids, sterols, peptides, proteins, and drugs. The structure of a prokaryotic ABC transporter usually consists of three components; typically two integral membrane proteins each having six transmembrane segments, two peripheral proteins that bind and hydrolyze ATP, and a periplasmic (or lipoprotein) substrate-binding protein. Many of the genes for the three components form operons as in fact observed in many bacterial and archaeal genomes. On the other hand, in a typical eukaryotic ABC transporter, the membrane spanning protein and the ATP-binding protein are fused, forming a multi-domain protein with the membrane-spanning domain (MSD) and the nucleotide-binding domain (NBD).

[Interactions and regulation (reference wiring, genes placed by orthology)]
Sulfate/Thiosulfate is linked to the complex of ABLL_2816 [cysA] + ABLL_2817 [cysW] + ABLL_2818 [cysU] (relation type not given).
Orthophosphate is linked to the complex of ABLL_0252 [pstB] + ABLL_0253 [pstA] + ABLL_0254 [pstC] + ABLL_0256 [pstS] (relation type not given).
Spermidine/Putrescine is linked to the complex of ABLL_2199 [potA] + ABLL_2200 [potB] + ABLL_2201 [potC] + ABLL_2202 [potD] (relation type not given).
Fe3+ is linked to the complex of ABLL_2499 [afuC] + ABLL_2498 [afuB] + ABLL_2497 [afuA] (relation type not given).
Molybdate is linked to the complex of ABLL_0026 [modC] + ABLL_0018 [modB]/ABLL_0027 [modB] + ABLL_0019 [modA]/ABLL_0029 [modA] (relation type not given).
Lipoprotein is linked to the complex of ABLL_0661 [lolD] + ABLL_1394 [lolC_E_F] (relation type not given).
Lipopolysaccharide is linked to the complex of ABLL_1603 [lptB] + ABLL_0782 [lptG] + ABLL_2673 [lptF] (relation type not given).
L-Valine/L-Leucine/L-Isoleucine is linked to the complex of ABLL_1041 [livF] + ABLL_1040 [livG] + ABLL_1039 [livM] + ABLL_1038 [livH] + ABLL_1037 [livK]/ABLL_2105 [livK] (relation type not given).
Urea is linked to the complex of ABLL_1035 [urtE] + ABLL_1034 [urtD] + ABLL_1033 [urtC] + ABLL_1032 [urtB] + ABLL_1031 [urtA] (relation type not given).
Phospholipid is linked to the complex of ABLL_0236 [mlaF] + ABLL_0235 [mlaE] + ABLL_1931 [mlaC] + ABLL_0237 [mlaD] (relation type not given).
Zinc cation is linked to the complex of ABLL_0674 [znuC] + ABLL_0675 [znuB] + ABLL_1000 [znuA]/ABLL_2223 [znuA] (relation type not given).
AI-2/D-Ribose/D-Xylose is linked to ABLL_1399 [rbsB] (relation type not given).
Cobalt ion is linked to the complex of ABLL_2427 [cbiQ] + ABLL_2429 [cbiM] + ABLL_2426 [cbiO] (relation type not given).
Nickel is linked to the complex of ABLL_2427 [cbiQ] + ABLL_2429 [cbiM] + ABLL_2426 [cbiO] + ABLL_2430 [cbiK] (relation type not given).

[Genes]
ABLL_2820: sulfate ABC transporter substrate binding component [K23163]
ABLL_2818: sulfate ABC transporter permease component [K02046]
ABLL_2817: sulfate ABC transporter permease component [K02047]
ABLL_2816: sulfate ABC transporter ATP-binding component [K02045; EC 7.3.2.3]
ABLL_0019: molybdenum ABC transporter substrate binding component [K02020]
ABLL_0029: molybdenum ABC transporter substrate binding component [K02020]
ABLL_0018: molybdenum ABC transporter permease component [K02018]
ABLL_0027: molybdenum ABC transporter permease component [K02018]
ABLL_0026: molybdenum ABC transporter ATP-binding component [K02017; EC 7.3.2.5]
ABLL_2497: putative iron-uptake ABC transporter substrate binding component [K02012]
ABLL_2498: putative iron-uptake ABC transporter permease component [K02011]
ABLL_2499: ABC transporter ATP-binding component [K02010; EC 7.2.2.7]
ABLL_2202: putrescine/spermidine ABC transporter substrate binding component [K11069]
ABLL_2201: putrescine/spermidine ABC transporter permease component [K11070]
ABLL_2200: putrescine/spermidine ABC transporter permease component [K11071]
ABLL_2199: putrescine/spermidine ABC transporter ATP-binding component [K11072; EC 7.6.2.11]
ABLL_1931: putative toluene tolerance protein [K07323]
ABLL_0237: ABC transporter substrate binding component [K02067]
ABLL_0235: ABC transporter permease component [K02066]
ABLL_0236: ABC transporter ATP-binding component [K02065]
ABLL_1399: ABC transporter substrate binding component [K10439]
ABLL_0256: phosphate ABC transporter substrate binding component [K02040]
ABLL_0254: phosphate ABC transporter permease component [K02037]
ABLL_0253: phosphate ABC transporter permease component [K02038]
ABLL_0252: phosphate transporter ATP-binding component [K02036; EC 7.3.2.1]
ABLL_1037: branched-chain amino acid ABC transporter substrate binding component [K01999]
ABLL_2105: ABC transporter substrate binding component [K01999]
ABLL_1038: branched-chain amino acid ABC transporter permease component [K01997]
ABLL_1039: branched-chain amino acid ABC transporter permease component [K01998]
ABLL_1040: branched-chain amino acid ABC transporter ATP-binding component [K01995]
ABLL_1041: branched-chain amino acid ABC transporter ATP-binding component [K01996]
ABLL_1031: branched-chain amino acid ABC transporter substrate binding component [K11959]
ABLL_1032: branched-chain amino acid ABC transporter permease component [K11960]
ABLL_1033: branched-chain amino acid ABC transporter permease component [K11961]
ABLL_1034: branched-chain amino acid ABC transporter ATP-binding component [K11962]
ABLL_1035: branched-chain amino acid ABC transporter ATP-binding component [K11963]
ABLL_1000: cation ABC transporter substrate binding component [K09815]
ABLL_2223: putative cation ABC transporter substrate binding component [K09815]
ABLL_0675: ABC transporter permease component [K09816]
ABLL_0674: ABC transporter ATP-binding component [K09817; EC 7.2.2.20]
ABLL_2429: cobalamin biosynthesis protein [K02007]
ABLL_2427: cobalt ABC transporter permease component [K02008]
ABLL_2426: cobalt ABC transporter ATP-binding component [K02006]
ABLL_2430: conserved hypothetical protein [K10094]
ABLL_2428: conserved hypothetical protein [K16915]
ABLL_1394: conserved hypothetical protein [K09808]
ABLL_0661: ABC transporter ATP-binding component [K09810; EC 7.6.2.-]
ABLL_2673: conserved hypothetical protein [K07091]
ABLL_0782: conserved hypothetical protein [K11720]
ABLL_1603: ABC transporter ATP-binding component [K06861; EC 7.5.2.5]
ABLL_1793: cell division protein FtsX [K09811]
ABLL_1792: cell division ATP-binding protein FtsE [K09812]
ABLL_1109: multidrug resistance protein MsbA [K11085; EC 7.5.2.6]
ABLL_0300: ABC transporter ATP-binding component [K12541]
ABLL_1721: ABC transporter ATP-binding and permease components [K12541]
